AGORA2 Clostridium baratii 796 15: Nucleotide salvage pathway
Organism: Clostridium baratii 796 15
4 reactions and 5 genes.

reaction | equation | compartment | EC | gene rule | PMID
ADPT: Adenine Phosphoribosyltransferase | Adenine + 5-Phospho-alpha-D-ribose 1-diphosphate => AMP + Diphosphate | cytosol | 2.4.2.7, 2.4.2.8 | A1M12_RS09930 | -
GUAPRT: Guanine Phosphoribosyltransferase | Guanine + 5-Phospho-alpha-D-ribose 1-diphosphate => GMP + Diphosphate | cytosol | 2.4.2.22, 2.4.2.7, 2.4.2.8 | A1M12_RS00075 or A1M12_RS10055 | -
HXPRT: Hypoxanthine Phosphoribosyltransferase (Hypoxanthine) | Hypoxanthine + 5-Phospho-alpha-D-ribose 1-diphosphate => IMP + Diphosphate | cytosol | 2.4.2.8 | A1M12_RS10055 or A1M12_RS00075 | -
UPPRT: uracil phosphoribosyltransferase | 5-Phospho-alpha-D-ribose 1-diphosphate + uracil => Diphosphate + UMP | cytosol | 2.4.2.9 | A1M12_RS09195 and (A1M12_RS09195 or A1M12_RS03685) | -